A KEGG organism pathway
Organism: Dactylosporangium sp. AC04546 (Prokaryotes > Bacteria > Actinomycetota > Dactylosporangium)
The steps and any description are KEGG's general ones. This genome's genes are matched to them by orthology.
Only part of this genome's gene assignments is listed here.

## Reactions
- Acetyl-CoA <=> Acetoacetyl-CoA. 2 Acetyl-CoA <=> CoA + Acetoacetyl-CoA (R00238, EC 2.3.1.9). Catalysed by acetyl-CoA C-acetyltransferase: KZZ52_06840, KZZ52_14060, KZZ52_16100, KZZ52_26290, KZZ52_29595.
- (S)-3-Hydroxy-3-methylglutaryl-CoA => Acetoacetate + Acetyl-CoA. (S)-3-Hydroxy-3-methylglutaryl-CoA <=> Acetyl-CoA + Acetoacetate (R01360, EC 4.1.3.4). Catalysed by hydroxymethylglutaryl-CoA lyase: KZZ52_43995.
- 4-Aminobutanoate <=> Succinate semialdehyde. 4-Aminobutanoate + 2-Oxoglutarate <=> Succinate semialdehyde + L-Glutamate (R01648, EC 2.6.1.19). Catalysed by 4-aminobutyrate aminotransferase / (S)-3-amino-2-methylpropionate transaminase / 5-aminovalerate transaminase: gabT (KZZ52_55200).
- Succinate <=> Fumarate. Quinone + Succinate <=> Hydroquinone + Fumarate (R02164, EC 1.3.5.1). Catalysed by succinate dehydrogenase flavoprotein subunit: KZZ52_05230.
- Pyruvate => Acetyl-CoA. Acetyl-CoA + Formate <=> CoA + Pyruvate (R00212, EC 2.3.1.54). Catalysed by formate C-acetyltransferase: pflB (KZZ52_31540).
- Pyruvate => (S)-2-Acetolactate. (S)-2-Acetolactate + CO2 <=> 2 Pyruvate (R00226, EC 2.2.1.6). Catalysed by acetolactate synthase I/III small subunit: ilvN (KZZ52_07135).
- Pyruvate => Acetyl-CoA. 2 Reduced ferredoxin + Acetyl-CoA + CO2 + 2 H+ <=> 2 Oxidized ferredoxin + Pyruvate + CoA (R01196, EC 1.2.7.11). Catalysed by 2-oxoglutarate/2-oxoacid ferredoxin oxidoreductase subunit beta: KZZ52_30370.
- Butanal => Butanoyl-CoA. Butanal + CoA + NAD+ <=> Butanoyl-CoA + NADH + H+ (R01172, EC 1.2.1.10). Catalysed by acetaldehyde dehydrogenase / alcohol dehydrogenase: adhE (KZZ52_31580).
- Crotonoyl-CoA => Butanoyl-CoA. Butanoyl-CoA + NAD+ <=> Crotonoyl-CoA + NADH + H+ (R01171, EC 1.3.1.44). Catalysed by enoyl-[acyl-carrier protein] reductase / trans-2-enoyl-CoA reductase (NAD+): fabV (KZZ52_09315).
- Crotonoyl-CoA => Butanoyl-CoA. Butanoyl-CoA + NADP+ <=> Crotonoyl-CoA + NADPH + H+ (R09738, EC 1.3.1.86). Catalysed by crotonyl-CoA reductase: ccrA (KZZ52_06830).
- 2-Hydroxyglutarate <=> 2-Hydroxyglutaryl-CoA. Acetyl-CoA + 2-Hydroxyglutarate <=> Acetate + 2-Hydroxyglutaryl-CoA (R04000, EC 2.8.3.12). Catalysed by glutaconate CoA-transferase, subunit A: KZZ52_09515.

This pathway is Butanoate metabolism - Dactylosporangium sp. AC04546.
KEGG pathway dact00650
Class: Metabolism > Carbohydrate metabolism
